Receptor: Pag.A04G001398.1.v3.1
Organism: Populus alba x Populus glandulosa

Ligands in cell-cell communication lists:
Pag.B12G001249.1.v3.1: listed by PlantPhoneDB; from orthologs